Organism: Paraburkholderia diazotrophica. Proteins placed by automatic annotation (unreviewed entries).

Sub-pathway: menaquinol from 1,4-dihydroxy-2-naphthoate
Step 2 of 2: demethylmenaquinone methyltransferase (EC 2.1.1.163); 2-methoxy-6-polyprenyl-1,4-benzoquinol methylase (EC 2.1.1.201). Genes: ubiE (SAMN05192539_1002381, A0A1H6RY45)
  a 2-demethylmenaquinol + S-adenosyl-L-methionine = a menaquinol + S-adenosyl-L-homocysteine + H(+) [RHEA:42640]
  a 2-methoxy-6-(all-trans-polyprenyl)benzene-1,4-diol + S-adenosyl-L-methionine = a 5-methoxy-2-methyl-3-(all-trans-polyprenyl)benzene-1,4-diol + S-adenosyl-L-homocysteine + H(+) [RHEA:28286]

Not placed at a step:
Member: 1,4-dihydroxy-2-naphthoyl-CoA synthase (EC 4.1.3.36). Genes: menB (SAMN05192539_102254, A0A1H7CQ76)
  2-succinylbenzoyl-CoA + H(+) = 1,4-dihydroxy-2-naphthoyl-CoA + H2O [RHEA:26562]

Pathway: menaquinone biosynthesis (quinol/quinone metabolism) in Paraburkholderia diazotrophica.
